AGORA2 Bacteroides uniformis ERR2230138: Terpenoid backbone biosynthesis
Organism: Bacteroides uniformis ERR2230138
13 reactions and 8 genes.

reaction | equation | compartment | EC | gene rule | PMID
1-deoxy-D-xylulose 5-phosphate synthase | Glyceraldehyde 3-phosphate + H+ + Pyruvate → CO2 + 1-deoxy-D-xylulose 5-phosphate | cytosol | 4.1.3.37 | ERR2230138.contigs.RAST.CDS.1978 or ERR2230138.contigs.RAST.CDS.587 | -
1-deoxy-D-xylulose reductoisomerase, reversible | 1-deoxy-D-xylulose 5-phosphate + H+ + NADPH ⇌ 2-C-methyl-D-erythritol 4-phosphate + NADP+ | cytosol | 1.1.1.267 | ERR2230138.contigs.RAST.CDS.3151 | -
2-C-methyl-D-erythritol 4-phosphate cytidylyltransferase | 2-C-methyl-D-erythritol 4-phosphate + CTP + H+ → 4-(cytidine 5-diphospho)-2-C-methyl-D-erythritol + Diphosphate | cytosol | 2.7.7.60 | ERR2230138.contigs.RAST.CDS.951 | -
4-(cytidine 5-diphospho)-2-C-methyl-D-erythritol kinase | 4-(cytidine 5-diphospho)-2-C-methyl-D-erythritol + ATP → 2-phospho-4-(cytidine 5-diphospho)-2-C-methyl-D-erythritol + ADP + H+ | cytosol | 2.7.1.148 | ERR2230138.contigs.RAST.CDS.2735 | -
2-C-methyl-D-erythritol 2,4-cyclodiphosphate synthase | 2-phospho-4-(cytidine 5-diphospho)-2-C-methyl-D-erythritol → 2-C-methyl-D-erythritol 2,4-cyclodiphosphate + CMP | cytosol | 4.6.1.12 | ERR2230138.contigs.RAST.CDS.901 | -
2C-methyl-D-erythritol 2,4 cyclodiphosphate dehydratase | 2-C-methyl-D-erythritol 2,4-cyclodiphosphate + NADH → 1-hydroxy-2-methyl-2-(E)-butenyl 4-diphosphate + H2O + NAD+ | cytosol | 1.17.7.1 | ERR2230138.contigs.RAST.CDS.3575 | -
1-hydroxy-2-methyl-2-(E)-butenyl 4-diphosphate reductase (dmpp) | 1-hydroxy-2-methyl-2-(E)-butenyl 4-diphosphate + H+ + NADH → Dimethylallyl diphosphate + H2O + NAD+ | cytosol | 1.17.1.2 | ERR2230138.contigs.RAST.CDS.3289 | -
4-hydroxy-3-methylbut-2-enyl diphosphate reductase (NADP), reversible | 1-hydroxy-2-methyl-2-(E)-butenyl 4-diphosphate + H+ + NADPH ⇌ Dimethylallyl diphosphate + H2O + NADP+ | cytosol | 1.17.1.2 | ERR2230138.contigs.RAST.CDS.3289 | -
1-hydroxy-2-methyl-2-(E)-butenyl 4-diphosphate reductase (ipdp) | 1-hydroxy-2-methyl-2-(E)-butenyl 4-diphosphate + H+ + NADH → H2O + Isopentenyl diphosphate + NAD+ | cytosol | 1.17.1.2 | ERR2230138.contigs.RAST.CDS.3289 | -
all-trans-Heptaprenyltransferase | all-trans-Heptaprenyl diphosphate + Isopentenyl diphosphate → all-trans-Octaprenyl diphosphate + Diphosphate | cytosol | 2.5.1.90 | - | -
trans-hexaprenyltranstransferase | all-trans-Hexaprenyl diphosphate + Isopentenyl diphosphate → all-trans-Heptaprenyl diphosphate + Diphosphate | cytosol | 2.5.1.30 | - | -
Hexaprenyl-pyrophosphate-synthase | Farnesyl diphosphate + 3 Isopentenyl diphosphate → all-trans-Hexaprenyl diphosphate + 3 Diphosphate | cytosol | 2.5.1.83 | - | -
isopentenyl-diphosphateNAD(P)+ oxidoreductase | 1-hydroxy-2-methyl-2-(E)-butenyl 4-diphosphate + H+ + NADPH → H2O + Isopentenyl diphosphate + NADP+ | cytosol | 1.17.1.2 | ERR2230138.contigs.RAST.CDS.3289 | -

Genes: ERR2230138.contigs.RAST.CDS.2735, ERR2230138.contigs.RAST.CDS.3289, ERR2230138.contigs.RAST.CDS.3151, ERR2230138.contigs.RAST.CDS.1978, ERR2230138.contigs.RAST.CDS.587, ERR2230138.contigs.RAST.CDS.3575, ERR2230138.contigs.RAST.CDS.901, ERR2230138.contigs.RAST.CDS.951